Pathway: Glyoxylate and dicarboxylate metabolism - Mariluticola halotolerans
KEGG pathway mhar00630
Organism: Mariluticola halotolerans (Prokaryotes > Bacteria > Alphaproteobacteria > Mariluticola)
Genes are placed on KEGG's reference pathway by orthology. The organism may not use every step.
Class: Metabolism > Carbohydrate metabolism

[Glyoxylate cycle (module M00012, complete in this genome)]
Step 1: Acetyl-CoA + Oxaloacetate <=> Citrate. Citrate + CoA <=> Acetyl-CoA + H2O + Oxaloacetate (R00351, EC 2.3.3.1). Catalysed by citrate synthase: L1P08_02740, L1P08_02745, gltA (L1P08_02960).
Step 2: Citrate <=> cis-Aconitate. Citrate <=> cis-Aconitate + H2O (R01325, EC 4.2.1.3). Catalysed by aconitate hydratase: acnA (L1P08_11430).
Step 3: cis-Aconitate <=> Isocitrate. Isocitrate <=> cis-Aconitate + H2O (R01900, EC 4.2.1.3). Catalysed by aconitate hydratase: acnA.
Step 4: Isocitrate => Glyoxylate. Isocitrate <=> Succinate + Glyoxylate (R00479, EC 4.1.3.1). Catalysed by isocitrate/methylisocitrate lyase: aceA (L1P08_15780).
Step 5: Acetyl-CoA + Glyoxylate <=> (S)-Malate. (S)-Malate + CoA <=> Acetyl-CoA + H2O + Glyoxylate (R00472, EC 2.3.3.9). Catalysed by malate synthase: L1P08_15785.
Step 6: (S)-Malate <=> Oxaloacetate. (S)-Malate + NAD+ <=> Oxaloacetate + NADH + H+ (R00342, EC 1.1.1.37). Catalysed by malate dehydrogenase: mdh (L1P08_11835).

[Propanoyl-CoA metabolism, propanoyl-CoA => succinyl-CoA (module M00741, complete in this genome)]
Step 1: Propanoyl-CoA => (S)-Methylmalonyl-CoA. ATP + Propanoyl-CoA + HCO3- <=> ADP + Orthophosphate + (S)-Methylmalonyl-CoA (R01859, EC 6.4.1.3). Catalysed by propionyl-CoA carboxylase alpha subunit: L1P08_03680; propionyl-CoA carboxylase beta subunit: L1P08_03695.
Step 2: (S)-Methylmalonyl-CoA => (R)-Methylmalonyl-CoA. (R)-Methylmalonyl-CoA <=> (S)-Methylmalonyl-CoA (R02765, EC 5.1.99.1). Catalysed by methylmalonyl-CoA/ethylmalonyl-CoA epimerase: mce (L1P08_03670).
Step 3: (R)-Methylmalonyl-CoA <=> Succinyl-CoA (R00833, EC 5.4.99.2). Catalysed by methylmalonyl-CoA mutase: scpA (L1P08_03675).

[Further reactions]
* Acetyl-CoA => Acetoacetyl-CoA. 2 Acetyl-CoA <=> CoA + Acetoacetyl-CoA (R00238, EC 2.3.1.9). Catalysed by acetyl-CoA C-acetyltransferase: L1P08_10515, L1P08_13115, L1P08_13680.
* (2S)-Ethylmalonyl-CoA <=> (2R)-Ethylmalonyl-CoA (R09979, EC 5.1.99.1). Catalysed by methylmalonyl-CoA/ethylmalonyl-CoA epimerase: mce.
* 2-Phosphoglycolate => Glycolate. 2-Phosphoglycolate + H2O <=> Glycolate + Orthophosphate (R01334, EC 3.1.3.18). Catalysed by phosphoglycolate phosphatase: L1P08_04530.
* Hydrogen peroxide => Oxygen. 2 Hydrogen peroxide <=> Oxygen + 2 H2O (R00009, EC 1.11.1.6). Catalysed by catalase: L1P08_00935.
* Glycine => L-Serine. 5,10-Methylenetetrahydrofolate + Glycine + H2O <=> Tetrahydrofolate + L-Serine (R00945, EC 2.1.2.1). Catalysed by glycine hydroxymethyltransferase: L1P08_06610.
* Hydroxypyruvate => D-Glycerate. D-Glycerate + NAD+ <=> Hydroxypyruvate + NADH + H+ (R01388, EC 1.1.1.26, 1.1.1.29, 1.1.1.81). Catalysed by glyoxylate reductase: L1P08_11120; glycerate dehydrogenase: L1P08_03665; glyoxylate/hydroxypyruvate reductase: L1P08_09060.
* Hydroxypyruvate => D-Glycerate. D-Glycerate + NADP+ <=> Hydroxypyruvate + NADPH + H+ (R01392, EC 1.1.1.79, 1.1.1.81). Catalysed by glyoxylate/hydroxypyruvate reductase: L1P08_09060.
* Glycine => Ammonia. Glycine + Tetrahydrofolate + NAD+ <=> 5,10-Methylenetetrahydrofolate + Ammonia + CO2 + NADH + H+ (R01221, EC 1.4.1.27). Catalysed by glycine cleavage system P protein (glycine dehydrogenase) subunit 1: gcvPA (L1P08_07605); glycine cleavage system P protein (glycine dehydrogenase) subunit 2: gcvPB (L1P08_07600); dihydrolipoyl dehydrogenase: lpdA (L1P08_03095), lpdA (L1P08_11865); glycine cleavage system T protein (aminomethyltransferase): gcvT (L1P08_07615); glycine cleavage system H protein: gcvH (L1P08_07610).
* Formate <=> CO2. Formate + NAD+ <=> H+ + CO2 + NADH (R00519, EC 1.17.1.9). Catalysed by formate dehydrogenase major subunit: fdhF (L1P08_08075); formate dehydrogenase iron-sulfur subunit: L1P08_08080; formate dehydrogenase subunit delta: L1P08_08065; formate dehydrogenase subunit gamma: L1P08_08085.
* Glycolate <=> Glyoxylate. Glycolate + NADP+ <=> Glyoxylate + NADPH + H+ (R00465, EC 1.1.1.79). Catalysed by glyoxylate/hydroxypyruvate reductase: L1P08_09060.
* Glycolate <=> Glyoxylate. Glycolate + NAD+ <=> Glyoxylate + NADH + H+ (R00717, EC 1.1.1.26, 1.1.1.29). Catalysed by glyoxylate reductase: L1P08_11120; glycerate dehydrogenase: L1P08_03665.
* L-Glutamate => L-Glutamine. ATP + L-Glutamate + Ammonia <=> ADP + Orthophosphate + L-Glutamine (R00253, EC 6.3.1.2). Catalysed by glutamine synthetase: glnA (L1P08_02690), L1P08_06780, L1P08_06785.
* Hydroxypyruvate <=> 2-Hydroxy-3-oxopropanoate (R01394, EC 5.3.1.22). Catalysed by hydroxypyruvate isomerase: hyi (L1P08_08825).
* D-Glycerate <=> 2-Hydroxy-3-oxopropanoate. D-Glycerate + NAD+ <=> 2-Hydroxy-3-oxopropanoate + NADH + H+ (R01745, EC 1.1.1.60). Catalysed by 2-hydroxy-3-oxopropionate reductase: garR (L1P08_02200), L1P08_08820.
* D-Glycerate <=> 2-Hydroxy-3-oxopropanoate. D-Glycerate + NADP+ <=> 2-Hydroxy-3-oxopropanoate + NADPH + H+ (R01747, EC 1.1.1.60). Catalysed by 2-hydroxy-3-oxopropionate reductase: garR, L1P08_08820.
* D-Glycerate => 2-Phospho-D-glycerate. D-Glycerate + ATP <=> 2-Phospho-D-glycerate + ADP (R08572, EC 2.7.1.165). Catalysed by glycerate 2-kinase: L1P08_06775.
* Acetate => Acetyl-CoA. ATP + Acetate + CoA <=> AMP + Diphosphate + Acetyl-CoA (R00235, EC 6.2.1.1). Catalysed by acetyl-CoA synthetase: acs (L1P08_06100).
* 4-Hydroxy-2-oxoglutarate <=> Pyruvate + Glyoxylate (R00470, EC 4.1.3.42). Catalysed by 2-dehydro-3-deoxyphosphogluconate aldolase / (4S)-4-hydroxy-2-oxoglutarate aldolase: eda (L1P08_13290).
* N-Formylderivatives => Formate. 10-Formyltetrahydrofolate + H2O <=> Formate + Tetrahydrofolate (R00944, EC 3.5.1.10). Catalysed by formyltetrahydrofolate deformylase: purU (L1P08_08130).

[Compounds on the reference map, across all species]
Oxygen; CO2; Ammonia; Pyruvate; Acetyl-CoA; L-Glutamate; 2-Oxoglutarate; Hydrogen peroxide; Acetate; Oxaloacetate; Glycine; Succinate; Glyoxylate; L-Aspartate; Formate; L-Glutamine; L-Serine; Succinyl-CoA; Propanoyl-CoA; Glycerone phosphate; Butanoyl-CoA; (S)-Malate; Citrate; Glycolate; Hydroxypyruvate; 3-Phospho-D-glycerate; Oxalate; D-Glycerate; Glycolaldehyde; Isocitrate; Oxalyl-CoA; Acetoacetyl-CoA; cis-Aconitate; meso-Tartaric acid; 2-Phospho-D-glycerate; (S)-Methylmalonyl-CoA; Formyl-CoA; Crotonoyl-CoA; Pentanoyl-CoA; (R,R)-Tartaric acid; Dihydroxyfumarate; 2-Phosphoglycolate; 4-Hydroxy-2-oxoglutarate; 2-Hydroxy-3-oxopropanoate; D-Ribulose 1,5-bisphosphate; (R)-Methylmalonyl-CoA; Ethylene glycol; Mesaconate; 3-Ethylmalate; 3-Oxalomalate; 3-Propylmalate; Formyl phosphate; 2-Hydroxy-3-oxoadipate; 2-Hydroxy-3-oxosuccinate; trans-2,3-Epoxysuccinate; (R)-3-Hydroxybutanoyl-CoA; L-threo-3-Methylaspartate; L-Malyl-CoA; Iminoaspartate; L-erythro-3-Methylmalyl-CoA; 2-Methylfumaryl-CoA; N-Formylderivatives; (2S)-Ethylmalonyl-CoA; (2S)-Methylsuccinyl-CoA; D-erythro-3-Hydroxyaspartate; (2R)-Ethylmalonyl-CoA; D-Ribulose 1-phosphate

[Modules complete in this genome]
* Glyoxylate cycle (M00012)
* Propanoyl-CoA metabolism, propanoyl-CoA => succinyl-CoA (M00741)
* Glycine cleavage system (M00621)

[Related pathways]
* Glycolysis / Gluconeogenesis; Citrate cycle (TCA cycle); Pentose phosphate pathway; Ascorbate and aldarate metabolism; Fatty acid degradation; Purine metabolism; Alanine, aspartate and glutamate metabolism; Glycine, serine and threonine metabolism; Cysteine and methionine metabolism; Pyruvate metabolism; Carbon fixation by Calvin cycle; Vitamin B6 metabolism; Nitrogen metabolism
